L-phenylalanine biosynthesis in Paenilisteria rocourtiae

Class: Amino-acid biosynthesis. Proteins placed by automatic annotation (unreviewed entries).

Sub-pathway: phenylpyruvate from prephenate
Step 1 of 1: prephenate dehydratase (EC 4.2.1.51). Genes: pheA (DFP96_104181, A0A4R6ZN98)
  prephenate + H(+) = 3-phenylpyruvate + CO2 + H2O [RHEA:21648]
